Valine, leucine and isoleucine biosynthesis - Lepeophtheirus salmonis (salmon louse)
KEGG pathway lsm00290
Organism: Lepeophtheirus salmonis (salmon louse) (Eukaryotes > Animals > other Arthropods > Crustaceans)
The steps and any description are KEGG's general ones. This genome's genes are matched to them by orthology.
Class: Metabolism > Amino acid metabolism

Reactions
* 3-Methyl-2-oxobutanoic acid => L-Valine. L-Valine + 2-Oxoglutarate <=> 3-Methyl-2-oxobutanoic acid + L-Glutamate (R01214, EC 2.6.1.42). Catalysed by branched-chain amino acid aminotransferase: Bcat (121127213).
* (S)-3-Methyl-2-oxopentanoic acid => L-Isoleucine. L-Isoleucine + 2-Oxoglutarate <=> (S)-3-Methyl-2-oxopentanoic acid + L-Glutamate (R02199, EC 2.6.1.42). Catalysed by branched-chain amino acid aminotransferase: Bcat.
* L-Leucine <=> 4-Methyl-2-oxopentanoate. L-Leucine + 2-Oxoglutarate <=> 4-Methyl-2-oxopentanoate + L-Glutamate (R01090, EC 2.6.1.42). Catalysed by branched-chain amino acid aminotransferase: Bcat.
